Organism: Beta vulgaris subsp. vulgaris
Source: MapMan bin assignment (MapMan store resource 534)

Genes assigned to this bin (1):
- bv2_023810_guyf

MapMan bin: Cell division > meiotic recombination > meiotic crossover > class I interference-sensitive crossover pathway > DNA helicase (RCK/MER3)
Identifier: 13.3.5.1.1
Parent bin: Cell division > meiotic recombination > meiotic crossover > class I interference-sensitive crossover pathway
